Organism: Haloferax marinisediminis. Proteins placed by automatic annotation (unreviewed entries).

Member: 7-carboxy-7-deazaguanine synthase (EC 4.3.99.3). Genes: queE (GJR98_09565, A0A6G1Z305), queE (GJR98_17150, A0A6G1Z782)
  6-carboxy-5,6,7,8-tetrahydropterin + H(+) = 7-carboxy-7-carbaguanine + NH4(+) [RHEA:27974]
Member: 7-cyano-7-deazaguanine synthase (EC 6.3.4.20). Genes: queC (GJR98_09570, A0A6G1Z339), queC (GJR98_17160, A0A6G1Z7P8)
  7-carboxy-7-carbaguanine + NH4(+) + 2 ATP = 7-cyano-7-carbaguanine + 2 AMP + 2 diphosphate + 2 H(+) [RHEA:27982]

Pathway: 7-cyano-7-deazaguanine biosynthesis (purine metabolism) in Haloferax marinisediminis.
